ecModel_batch_improved (Yeast-Species-GEMs, ec_Naumovozyma_castellii_GEM): Phenylalanine, tyrosine and tryptophan biosynthesis
Organism: Naumovozyma castellii
61 reactions and 19 genes.

1. phosphoribosylanthranilate isomerase, EC 5.3.1.24
   N-(5-phospho-beta-D-ribosyl)anthranilate => 1-(2-carboxyphenylamino)-1-deoxy-D-ribulose 5-phosphate  (cytoplasm)
   Genes: G0VFE4_NAUCC

2. indole-3-glycerol-phosphate synthase, EC 4.1.1.48, 4.1.3.27
   1-(2-carboxyphenylamino)-1-deoxy-D-ribulose 5-phosphate + H+ => 1-C-(indol-3-yl)glycerol 3-phosphate + CO2 + H2O  (cytoplasm)
   Genes: G0VHD7_NAUCC

3. tryptophan synthase (indoleglycerol phosphate) (No1)
   1-C-(indol-3-yl)glycerol 3-phosphate + L-serine + 0.012456 prot_G0VDI0 => glyceraldehyde 3-phosphate + H2O + L-tryptophan  (cytoplasm)
   Genes: G0VDI0_NAUCC

4. tryptophan transaminase, EC 2.6.1.39, 2.6.1.57
   2-oxoglutarate + L-tryptophan => indole-3-pyruvate + L-glutamate  (cytoplasm)
   Genes: G0VF72_NAUCC

5. histidinol-phosphate transaminase, EC 2.6.1.9
   3-(imidazol-4-yl)-2-oxopropyl dihydrogen phosphate + L-glutamate => 2-oxoglutarate + L-histidinol phosphate  (cytoplasm)
   Genes: G0V9W1_NAUCC

6. phenylalanine transaminase, EC 2.6.1.39, 2.6.1.57
   2-oxoglutarate + L-phenylalanine => keto-phenylpyruvate + L-glutamate  (cytoplasm)
   Genes: G0VF72_NAUCC

7. tryptophan transaminase, EC 2.6.1.57, 2.6.1.7
   keto-phenylpyruvate + L-tryptophan => indole-3-pyruvate + L-phenylalanine  (cytoplasm)
   Genes: G0VA76_NAUCC

8. phenylalanine transaminase, EC 2.6.1.57, 2.6.1.7
   L-phenylalanine + pyruvate => keto-phenylpyruvate + L-alanine  (cytoplasm)
   Genes: G0VA76_NAUCC

9. phenylalanine transaminase (reversible), EC 2.6.1.39, 2.6.1.57
   keto-phenylpyruvate + L-glutamate => 2-oxoglutarate + L-phenylalanine  (cytoplasm)
   Genes: G0VF72_NAUCC

10. tyrosine transaminase (reversible), EC 2.6.1.39, 2.6.1.57
   2-oxoglutarate + L-tyrosine => 3-(4-hydroxyphenyl)pyruvate + L-glutamate  (cytoplasm)
   Genes: G0VF72_NAUCC

11. tyrosine transaminase, EC 2.6.1.39, 2.6.1.57
   3-(4-hydroxyphenyl)pyruvate + L-glutamate => 2-oxoglutarate + L-tyrosine  (cytoplasm)
   Genes: G0VF72_NAUCC

12. aspartate transaminase (arm)
   2-oxoglutarate + L-aspartate => pmet_r_0216  (cytoplasm)
   Genes: G0V683_NAUCC or G0V6N5_NAUCC

13. aspartate transaminase (No1)
   pmet_r_0216 + 8.6266e-07 prot_G0V683 => L-glutamate + oxaloacetate  (cytoplasm)
   Genes: G0V683_NAUCC

14. 2-aminoadipate transaminase (arm)
   2-oxoadipic acid + L-glutamate => pmet_r_0018  (cytoplasm)
   Genes: G0V651_NAUCC or G0VF72_NAUCC or G0V7N2_NAUCC

15. 2-aminoadipate transaminase (No1)
   pmet_r_0018 + 8.25e-06 prot_G0V651 => 2-oxoglutarate + L-2-aminoadipate  (cytoplasm)
   Genes: G0V651_NAUCC

16. L-erythro-4-hydroxyglutamate:2-oxoglutarate aminotransferase (No1)
   2-oxoglutarate + erythro-4-hydroxy-L-glutamic acid + 8.6266e-07 prot_G0V683 => 4-hydroxy-2-oxoglutarate + L-glutamate  (cytoplasm)
   Genes: G0V683_NAUCC

17. aspartate transaminase (reversible) (arm)
   L-glutamate + oxaloacetate => pmet_r_0216_REV  (cytoplasm)
   Genes: G0V683_NAUCC or G0V6N5_NAUCC

18. aspartate transaminase (reversible) (No1)
   4.8393e-07 prot_G0V683 + pmet_r_0216_REV => 2-oxoglutarate + L-aspartate  (cytoplasm)
   Genes: G0V683_NAUCC

19. 2-aminoadipate transaminase (reversible) (arm)
   2-oxoglutarate + L-2-aminoadipate => pmet_r_0018_REV  (cytoplasm)
   Genes: G0V651_NAUCC or G0VF72_NAUCC or G0V7N2_NAUCC

20. 2-aminoadipate transaminase (reversible) (No1)
   8.25e-06 prot_G0V651 + pmet_r_0018_REV => 2-oxoadipic acid + L-glutamate  (cytoplasm)
   Genes: G0V651_NAUCC

21. 2-aminoadipate transaminase (reversible) (No2)
   8.25e-06 prot_G0VF72 + pmet_r_0018_REV => 2-oxoadipic acid + L-glutamate  (cytoplasm)
   Genes: G0VF72_NAUCC

22. 2-aminoadipate transaminase (reversible) (No3)
   8.25e-06 prot_G0V7N2 + pmet_r_0018_REV => 2-oxoadipic acid + L-glutamate  (cytoplasm)
   Genes: G0V7N2_NAUCC

23. aspartate transaminase (reversible) (No2)
   4.8393e-07 prot_G0V6N5 + pmet_r_0216_REV => 2-oxoglutarate + L-aspartate  (cytoplasm)
   Genes: G0V6N5_NAUCC

24. 2-aminoadipate transaminase (No2)
   pmet_r_0018 + 8.25e-06 prot_G0VF72 => 2-oxoglutarate + L-2-aminoadipate  (cytoplasm)
   Genes: G0VF72_NAUCC

25. 2-aminoadipate transaminase (No3)
   pmet_r_0018 + 8.25e-06 prot_G0V7N2 => 2-oxoglutarate + L-2-aminoadipate  (cytoplasm)
   Genes: G0V7N2_NAUCC

26. aspartate transaminase (No2)
   pmet_r_0216 + 8.6266e-07 prot_G0V6N5 => L-glutamate + oxaloacetate  (cytoplasm)
   Genes: G0V6N5_NAUCC

27. tyrosine transaminase (reversible), EC 2.6.1.57, 2.6.1.7
   L-tyrosine + pyruvate => 3-(4-hydroxyphenyl)pyruvate + L-alanine  (cytoplasm)
   Genes: G0VA76_NAUCC

28. tyrosine transaminase, EC 2.6.1.57, 2.6.1.7
   3-(4-hydroxyphenyl)pyruvate + L-alanine => L-tyrosine + pyruvate  (cytoplasm)
   Genes: G0VA76_NAUCC

29. phenylalanine transaminase (reversible), EC 2.6.1.57, 2.6.1.7
   keto-phenylpyruvate + L-alanine => L-phenylalanine + pyruvate  (cytoplasm)
   Genes: G0VA76_NAUCC

30. 2-deoxy-D-arabino-heptulosonate 7-phosphate synthetase (arm)
   D-erythrose 4-phosphate + H2O + phosphoenolpyruvate => pmet_r_0020  (mitochondrion)
   Genes: G0V816_NAUCC or G0VIU8_NAUCC

31. 2-deoxy-D-arabino-heptulosonate 7-phosphate synthetase (No1)
   pmet_r_0020 [mitochondrion] + 2.3742e-05 prot_G0V816 [cytoplasm] => 7-phospho-2-dehydro-3-deoxy-D-arabino-heptonic acid [mitochondrion] + phosphate [mitochondrion]
   Genes: G0V816_NAUCC

32. 2-deoxy-D-arabino-heptulosonate 7-phosphate synthetase (No2)
   pmet_r_0020 [mitochondrion] + 2.3742e-05 prot_G0VIU8 [cytoplasm] => 7-phospho-2-dehydro-3-deoxy-D-arabino-heptonic acid [mitochondrion] + phosphate [mitochondrion]
   Genes: G0VIU8_NAUCC

33. 3-deoxy-D-arabino-heptulosonate 7-phosphate synthetase (arm)
   D-erythrose 4-phosphate + H2O + phosphoenolpyruvate => pmet_r_0042  (cytoplasm)
   Genes: G0VIU8_NAUCC or G0V816_NAUCC

34. 3-deoxy-D-arabino-heptulosonate 7-phosphate synthetase (No1)
   2.3742e-05 prot_G0VIU8 + pmet_r_0042 => 7-phospho-2-dehydro-3-deoxy-D-arabino-heptonic acid + phosphate  (cytoplasm)
   Genes: G0VIU8_NAUCC

35. 3-dehydroquinate synthase (arm)
   7-phospho-2-dehydro-3-deoxy-D-arabino-heptonic acid => pmet_r_0040  (cytoplasm)
   Genes: G0VBX7_NAUCC or NCAS0B05170 [G0V9I5_NAUCC]

36. 3-dehydroquinate synthase (No1)
   8.2672e-06 prot_G0VBX7 + pmet_r_0040 => 3-dehydroquinate + phosphate  (cytoplasm)
   Genes: G0VBX7_NAUCC

37. 3-dehydroquinate dehydratase (arm)
   3-dehydroquinate => pmet_r_0039  (cytoplasm)
   Genes: G0VBX7_NAUCC or NCAS0B05170 [G0V9I5_NAUCC]

38. 3-dehydroquinate dehydratase (No1)
   pmet_r_0039 + 8.2672e-06 prot_G0VBX7 => 3-dehydroshikimate + H2O  (cytoplasm)
   Genes: G0VBX7_NAUCC

39. shikimate dehydrogenase (arm)
   3-dehydroshikimate + H+ + NADPH => pmet_r_0996  (cytoplasm)
   Genes: G0VBX7_NAUCC or NCAS0B05170 [G0V9I5_NAUCC]

40. shikimate dehydrogenase (No1)
   8.2672e-06 prot_G0VBX7 + pmet_r_0996 => NADP(+) + shikimate  (cytoplasm)
   Genes: G0VBX7_NAUCC

41. prephenate dehydrogenase (NADP) (No1)
   NADP(+) + prephenate + 1.0562e-05 prot_G0VBE1 => 3-(4-hydroxyphenyl)pyruvate + CO2 + NADPH  (cytoplasm)
   Genes: G0VBE1_NAUCC

42. shikimate kinase (arm)
   ATP + shikimate => pmet_r_0997  (cytoplasm)
   Genes: G0VBX7_NAUCC or NCAS0B05170 [G0V9I5_NAUCC]

43. shikimate kinase (No1)
   8.2672e-06 prot_G0VBX7 + pmet_r_0997 => 3-phosphoshikimic acid + ADP + H+  (cytoplasm)
   Genes: G0VBX7_NAUCC

44. 3-phosphoshikimate 1-carboxyvinyltransferase (arm)
   3-phosphoshikimic acid + phosphoenolpyruvate => pmet_r_0065  (cytoplasm)
   Genes: G0VBX7_NAUCC or NCAS0B05170 [G0V9I5_NAUCC]

45. 3-phosphoshikimate 1-carboxyvinyltransferase (No1)
   8.2672e-06 prot_G0VBX7 + pmet_r_0065 => 5-O-(1-carboxyvinyl)-3-phosphoshikimic acid + phosphate  (cytoplasm)
   Genes: G0VBX7_NAUCC

46. chorismate synthase (No1)
   5-O-(1-carboxyvinyl)-3-phosphoshikimic acid + 0.00031928 prot_G0VEW0 => chorismate + phosphate  (cytoplasm)
   Genes: G0VEW0_NAUCC

47. anthranilate synthase, EC 4.1.3.27
   chorismate + L-glutamine => anthranilate + H+ + L-glutamate + pyruvate  (cytoplasm)
   Genes: G0V938_NAUCC and G0VHD7_NAUCC

48. chorismate mutase (No1)
   chorismate + 7.6947e-07 prot_G0V867 => prephenate  (cytoplasm)
   Genes: G0V867_NAUCC

49. prephenate dehydratase, EC 4.2.1.51
   H+ + prephenate => CO2 + H2O + keto-phenylpyruvate  (cytoplasm)
   Genes: G0VFE0_NAUCC

50. 3-phosphoshikimate 1-carboxyvinyltransferase (No2)
   8.2672e-06 prot_G0V9I5 + pmet_r_0065 => 5-O-(1-carboxyvinyl)-3-phosphoshikimic acid + phosphate  (cytoplasm)
   Genes: NCAS0B05170 [G0V9I5_NAUCC]

51. shikimate kinase (No2)
   0.00018519 prot_G0V9I5 + pmet_r_0997 => 3-phosphoshikimic acid + ADP + H+  (cytoplasm)
   Genes: NCAS0B05170 [G0V9I5_NAUCC]

52. shikimate dehydrogenase (No2)
   2.898e-06 prot_G0V9I5 + pmet_r_0996 => NADP(+) + shikimate  (cytoplasm)
   Genes: NCAS0B05170 [G0V9I5_NAUCC]

53. 3-dehydroquinate dehydratase (No2)
   pmet_r_0039 + 2.2222e-06 prot_G0V9I5 => 3-dehydroshikimate + H2O  (cytoplasm)
   Genes: NCAS0B05170 [G0V9I5_NAUCC]

54. 3-dehydroquinate synthase (No2)
   2.2222e-06 prot_G0V9I5 + pmet_r_0040 => 3-dehydroquinate + phosphate  (cytoplasm)
   Genes: NCAS0B05170 [G0V9I5_NAUCC]

55. 3-deoxy-D-arabino-heptulosonate 7-phosphate synthetase (No2)
   2.3742e-05 prot_G0V816 + pmet_r_0042 => 7-phospho-2-dehydro-3-deoxy-D-arabino-heptonic acid + phosphate  (cytoplasm)
   Genes: G0V816_NAUCC

56. aspartate transaminase (No1)
   L-glutamate [mitochondrion] + oxaloacetate [mitochondrion] + 4.8393e-07 prot_G0V6N5 [cytoplasm] => 2-oxoglutarate [mitochondrion] + L-aspartate [mitochondrion]
   Genes: G0V6N5_NAUCC

57. L-erythro-4-hydroxyglutamate:2-oxoglutarate aminotransferase (No1)
   2-oxoglutarate [mitochondrion] + erythro-4-hydroxy-L-glutamic acid [mitochondrion] + 8.6266e-07 prot_G0V6N5 [cytoplasm] => 4-hydroxy-2-oxoglutarate [mitochondrion] + L-glutamate [mitochondrion]
   Genes: G0V6N5_NAUCC

58. aspartate transaminase (No1)
   2-oxoglutarate [peroxisome] + L-aspartate [peroxisome] + 8.6266e-07 prot_G0V683 [cytoplasm] => L-glutamate [peroxisome] + oxaloacetate [peroxisome]
   Genes: G0V683_NAUCC

59. tyrosine transaminase (No1)
   3-(4-hydroxyphenyl)pyruvate [peroxisome] + L-glutamate [peroxisome] + 1.9841e-05 prot_G0V683 [cytoplasm] => 2-oxoglutarate [peroxisome] + L-tyrosine [peroxisome]
   Genes: G0V683_NAUCC

60. L-erythro-4-hydroxyglutamate:2-oxoglutarate aminotransferase (No1)
   2-oxoglutarate [peroxisome] + erythro-4-hydroxy-L-glutamic acid [peroxisome] + 8.6266e-07 prot_G0V683 [cytoplasm] => 4-hydroxy-2-oxoglutarate [peroxisome] + L-glutamate [peroxisome]
   Genes: G0V683_NAUCC

61. aspartate transaminase (reversible) (No1)
   L-glutamate [peroxisome] + oxaloacetate [peroxisome] + 4.8393e-07 prot_G0V683 [cytoplasm] => 2-oxoglutarate [peroxisome] + L-aspartate [peroxisome]
   Genes: G0V683_NAUCC

Genes: G0V938_NAUCC, G0VHD7_NAUCC, G0V9W1_NAUCC, G0VF72_NAUCC, G0VFE4_NAUCC, G0VFE0_NAUCC, G0VA76_NAUCC, G0V651_NAUCC, G0V7N2_NAUCC, G0V816_NAUCC, G0VIU8_NAUCC, G0VBX7_NAUCC, NCAS0B05170, G0V683_NAUCC, G0V6N5_NAUCC, G0V867_NAUCC, G0VEW0_NAUCC, G0VBE1_NAUCC, G0VDI0_NAUCC